Organism: Hordeum vulgare
Source: MapMan bin assignment (PLAZA 5.0)

Genes assigned to this bin (1):
- Horvu_MOREX_7H01G038600

MapMan bin: Protein biosynthesis > mRNA quality control > NMD Nonsense-Mediated Decay > SMG1C protein kinase complex > component SMG9
Identifier: 17.3.2.2.3
Parent bin: Protein biosynthesis > mRNA quality control > NMD Nonsense-Mediated Decay > SMG1C protein kinase complex
